One subsystem of AGORA2 Flavonifractor plautii ERR2221213, a genome-scale metabolic model of Flavonifractor plautii ERR2221213, version 2.01: 13 reactions and 9 genes.

1. DCMP Deaminase, EC 3.5.4.12
   dCMP + H2O + H+ <-> dUMP + Ammonium  (cytosol)
   Genes: ERR2221213.contigs.RAST.CDS.1075

2. 5-Nucleotidase (dUMP), EC 3.1.3.5, 3.1.3.89
   dUMP + H2O -> Deoxyuridine + phosphate  (cytosol)
   Genes: ERR2221213.contigs.RAST.CDS.3895 or ERR2221213.contigs.RAST.CDS.341

3. Dihydropyrimidinase (5, 6-Dihydrouracil), EC 3.5.2.2
   5,6-dihydrouracil + H2O -> N-carbamoyl-beta-alaninate + H+  (cytosol)
   Genes: ERR2221213.contigs.RAST.CDS.2427

4. Dihydropyrimidinase (Dihydrothymine), EC 3.5.2.2
   5,6-dihydrothymine + H2O -> 3-Ureidoisobutyrate + H+  (cytosol)
   Genes: ERR2221213.contigs.RAST.CDS.2427

5. DUTP Diphosphatase, EC 3.6.1.-, 3.6.1.23, 3.6.1.9
   dUTP + H2O -> dUMP + H+ + Diphosphate  (cytosol)
   Genes: ERR2221213.contigs.RAST.CDS.1168

6. 5-Nucleotidase (dCMP), EC 3.1.3.5, 3.1.3.89
   dCMP + H2O -> Deoxycytidine + phosphate  (cytosol)
   Genes: ERR2221213.contigs.RAST.CDS.341 or ERR2221213.contigs.RAST.CDS.3895

7. Deoxycytidine Deaminase, EC 3.5.4.5
   Deoxycytidine + H2O + H+ -> Deoxyuridine + Ammonium  (cytosol)
   Genes: ERR2221213.contigs.RAST.CDS.2843 or ERR2221213.contigs.RAST.CDS.2336

8. 5-Nucleotidase (CMP), EC 3.1.3.5, 3.1.3.91
   CMP + H2O -> Cytidine + phosphate  (cytosol)
   Genes: ERR2221213.contigs.RAST.CDS.341 or ERR2221213.contigs.RAST.CDS.3895

9. Cytidine Deaminase, EC 3.5.4.5
   Cytidine + H2O + H+ -> Ammonium + Uridine  (cytosol)
   Genes: ERR2221213.contigs.RAST.CDS.2336 or ERR2221213.contigs.RAST.CDS.2843

10. Pyrimidine-Nucleoside Phosphorylase (Uracil), EC 2.4.2.2, 2.4.2.3
   phosphate + Uridine <-> alpha-D-Ribose 1-phosphate + uracil  (cytosol)
   Genes: ERR2221213.contigs.RAST.CDS.3011

11. 5-Nucleotidase (dTMP), EC 3.1.3.35, 3.1.3.5, 3.1.3.89
   dTMP + H2O -> phosphate + Thymidine  (cytosol)
   Genes: ERR2221213.contigs.RAST.CDS.341 or ERR2221213.contigs.RAST.CDS.3895

12. P1,P4-Bis(5-nucleosyl)-tetraphosphate nucleotidohydrolase, EC 3.6.1.17
   H2O + P1,P4-Bis(5-uridyl) tetraphosphate; UppppU <-> 2 H+ + UMP + UTP  (cytosol)
   Genes: ERR2221213.contigs.RAST.CDS.2733

13. 5-Nucleotidase (UMP), EC 3.1.3.5
   H2O + UMP -> phosphate + Uridine  (cytosol)
   Genes: ERR2221213.contigs.RAST.CDS.3895 or ERR2221213.contigs.RAST.CDS.341

Subsystem: Pyrimidine catabolism